Organism: Molossus molossus. Proteins placed by automatic annotation (unreviewed entries).

Sub-pathway: CTP from UDP
Step 2 of 2: CTP synthase (glutamine hydrolyzing) (EC 6.3.4.2). Genes: HJG59_003475 (A0A7J8F870), HJG59_003476 (A0A7J8J4W8)
  UTP + L-glutamine + ATP + H2O = CTP + L-glutamate + ADP + phosphate + 2 H(+) [RHEA:26426]

Pathway: CTP biosynthesis via de novo pathway (pyrimidine metabolism) in Molossus molossus.
